Dimethylallyl diphosphate biosynthesis in Arabidopsis thaliana

Class: Isoprenoid biosynthesis. Proteins placed by automatic annotation (unreviewed entries).

Sub-pathway: dimethylallyl diphosphate from isopentenyl diphosphate
Step 1 of 1: isopentenyl-diphosphate Delta-isomerase (EC 5.3.3.2). Genes: ipiAt2 (Q9M6K2), ipiAt1 (Q9M6K3), IPP2 (At3g02780, A0A1I9LM15)
  isopentenyl diphosphate = dimethylallyl diphosphate [RHEA:23284]
